Heme synthesis in Leptotrichia wadei F0279
Subsystem of AGORA2 Leptotrichia wadei F0279, a genome-scale metabolic model of Leptotrichia wadei F0279, version 2.01. It holds 5 reactions and 5 genes.
Reactions are grouped by the subsystem they have in other AGORA2 strains.

1. Coproporphyrinogen Oxidase (O2 Required) (CPPPGO), EC 1.3.3.3
   Coproporphyrinogen III + 2 proton + O2 → 2 Carbon dioxide + 2 Water + Protoporphyrinogen IX  (cytoplasm)
   Genes: HMPREF9015_RS02410
   Rhea 18260; KEGG R03220; MetaNetX MNXR96880

2. glutamate-1-semialdehyde aminotransferase (G1SAT), EC 5.4.3.8
   L-Glutamate 1-semialdehyde ⇌ 5-Amino-4-oxopentanoate  (cytoplasm)
   Genes: HMPREF9015_RS10455
   MetaNetX MNXR2422

3. Porphobilinogen Synthase (PPBNGS), EC 4.2.1.24
   2 5-Amino-4-oxopentanoate → 2 Water + proton + Porphobilinogen  (cytoplasm)
   Genes: HMPREF9015_RS09380
   Rhea 24067; KEGG R00036; MetaNetX MNXR103095

4. Hydroxymethylbilane Synthase (HMBS), EC 2.5.1.61, 4.3.1.8
   Water + 4 Porphobilinogen → Hydroxymethylbilane + 4 Ammonium  (cytoplasm)
   Genes: HMPREF9015_RS09965
   Rhea 13188; KEGG R00084; MetaNetX MNXR100658

5. Uroporphyrinogen-Iii Synthase (UPP3S), EC 4.2.1.75
   Hydroxymethylbilane → Water + Uroporphyrinogen III  (cytoplasm)
   Genes: HMPREF9015_RS09960
   KEGG R03165; MetaNetX MNXR105139

Genes: HMPREF9015_RS02410, HMPREF9015_RS10455, HMPREF9015_RS09965, HMPREF9015_RS09380, HMPREF9015_RS09960